Photosynthesis > calvin cycle > transketolase
Aquilegia oxysepala, MapMan bin assignment (PLAZA 5.0)

Identifier: 1.2.7
Parent bin: Photosynthesis > calvin cycle

Genes assigned to this bin (2):
- Aqoxy1G01200
- Aqoxy7G00662
